One subsystem of fwgem Scytosiphon promiscuus MALE, a genome-scale metabolic model of Scytosiphon promiscuus: 4 reactions and 15 genes.

reaction | equation | compartment | EC | gene rule | PMID
Citrate oxaloacetate-lyase ((pro-3S)-CH2COO- -> acetyl-CoA) | acetyl-CoA + H2O + oxaloacetate -> citrate + CoA + H+ | cytosol | - | S_promiscuus_M_contig2_5413_1 | -
(S)-Malate hydro-lyase | (S)-malate <-> fumarate + H2O | cytosol | - | (S_promiscuus_M_contig38_11667_1) or (S_promiscuus_M_contig25_7279_1) or (S_promiscuus_M_contig49_14146_1) or (S_promiscuus_M_contig3_9475_1) or (S_promiscuus_M_contig25_7280_1) or (S_promiscuus_M_contig107_1333_1) or (S_promiscuus_M_contig25_7277_1) or (S_promiscuus_M_contig107_1329_1) or (S_promiscuus_M_contig25_7276_1) | -
RXN-14971 | an electron-transfer quinone + succinate <-> an electron-transfer quinol + fumarate | cytosol | - | (S_promiscuus_M_contig20_5968_1) or (S_promiscuus_M_contig60_16627_1) or (S_promiscuus_M_contig26_7677_1) or (S_promiscuus_M_contig19_4366_1) | -
IDH (ambiguous) | D-threo-isocitrate + NADP+ <-> 2-oxoglutarate + CO2 + NADPH | cytosol | - | S_promiscuus_M_contig10_1212_1 | -

Genes: S_promiscuus_M_contig2_5413_1, S_promiscuus_M_contig38_11667_1, S_promiscuus_M_contig25_7279_1, S_promiscuus_M_contig49_14146_1, S_promiscuus_M_contig3_9475_1, S_promiscuus_M_contig25_7280_1, S_promiscuus_M_contig107_1333_1, S_promiscuus_M_contig25_7277_1, S_promiscuus_M_contig107_1329_1, S_promiscuus_M_contig25_7276_1, S_promiscuus_M_contig10_1212_1, S_promiscuus_M_contig20_5968_1, S_promiscuus_M_contig60_16627_1, S_promiscuus_M_contig26_7677_1, S_promiscuus_M_contig19_4366_1

Subsystem: TCA cycle VII (acetate-producers)